A KEGG organism pathway
Organism: Paraburkholderia graminis (Prokaryotes > Bacteria > Betaproteobacteria > Paraburkholderia)
The steps and any description are KEGG's general ones. This genome's genes are matched to them by orthology.

[Reaction sequence 1]
1) L-Aspartate => Iminoaspartate. L-Aspartate + Oxygen <=> Iminoaspartate + Hydrogen peroxide (R00481, EC 1.4.3.16). Catalysed by L-aspartate oxidase: CUJ91_14150. Alternatively: L-Aspartate + NAD+ <=> Iminoaspartate + NADH + H+ (R07410, EC 1.4.1.21). Catalysed by aspartate dehydrogenase: CUJ91_29825. Alternatively: L-Aspartate + NADP+ <=> Iminoaspartate + NADPH + H+ (R07407, EC 1.4.1.21). Catalysed by aspartate dehydrogenase: CUJ91_29825.
2) Iminoaspartate => Quinolinate. Quinolinate + 2 H2O + Orthophosphate <=> Iminoaspartate + Glycerone phosphate (R04292, EC 2.5.1.72). Catalysed by quinolinate synthase: CUJ91_14160.
3) Quinolinate => Nicotinate D-ribonucleotide. Nicotinate D-ribonucleotide + Diphosphate + CO2 <=> Quinolinate + 5-Phospho-alpha-D-ribose 1-diphosphate (R03348, EC 2.4.2.19). Catalysed by nicotinate-nucleotide pyrophosphorylase (carboxylating): CUJ91_14155.
4) Nicotinate D-ribonucleotide <=> Deamino-NAD+. ATP + Nicotinate D-ribonucleotide <=> Diphosphate + Deamino-NAD+ (R03005, EC 2.7.7.18). Catalysed by nicotinate-nucleotide adenylyltransferase: CUJ91_05635.
5) Deamino-NAD+ => NAD+. ATP + Deamino-NAD+ + Ammonia <=> AMP + Diphosphate + NAD+ (R00189, EC 6.3.1.5). Catalysed by NAD+ synthase: CUJ91_20975. Alternatively: ATP + Deamino-NAD+ + L-Glutamine + H2O <=> AMP + Diphosphate + NAD+ + L-Glutamate (R00257, EC 6.3.5.1). Catalysed by NAD+ synthase (glutamine-hydrolysing): CUJ91_04400, CUJ91_20370.

[Further reactions]
  Nicotinate => 6-Hydroxynicotinate. Nicotinate + H2O + 2 Ferricytochrome <=> 6-Hydroxynicotinate + 2 Ferrocytochrome + 2 H+ (R09473, EC 1.17.2.1). Catalysed by nicotinate dehydrogenase subunit A: CUJ91_28150, CUJ91_32350; nicotinate dehydrogenase subunit B: CUJ91_28145, CUJ91_32355.
  Succinate semialdehyde => Succinate. Succinate semialdehyde + NAD+ + H2O <=> Succinate + NADH + H+ (R00713, EC 1.2.1.16, 1.2.1.24). Catalysed by succinate-semialdehyde dehydrogenase / glutarate-semialdehyde dehydrogenase: CUJ91_09230, gabD (CUJ91_19120), CUJ91_27370, gabD (CUJ91_30325); succinate-semialdehyde dehydrogenase: CUJ91_06630.
  Succinate semialdehyde => Succinate. Succinate semialdehyde + NADP+ + H2O <=> Succinate + NADPH + H+ (R00714, EC 1.2.1.16, 1.2.1.79). Catalysed by succinate-semialdehyde dehydrogenase / glutarate-semialdehyde dehydrogenase: CUJ91_09230, gabD, CUJ91_27370; succinate-semialdehyde dehydrogenase: CUJ91_06630.
  6-Hydroxynicotinate => 6-Oxo-1,4,5,6-tetrahydronicotinate. 6-Hydroxynicotinate + Reduced ferredoxin <=> 6-Oxo-1,4,5,6-tetrahydronicotinate + Oxidized ferredoxin (R03164, EC 1.3.7.1). Catalysed by 6-hydroxynicotinate reductase: CUJ91_28190.
  6-Oxo-1,4,5,6-tetrahydronicotinate => 2-Formylglutarate. 6-Oxo-1,4,5,6-tetrahydronicotinate + 2 H2O <=> 2-Formylglutarate + Ammonia (R07984, EC 3.5.2.18). Catalysed by enamidase: CUJ91_28155.
  Nicotinate D-ribonucleotide <=> Nicotinate. Nicotinate D-ribonucleotide + Diphosphate + ADP + Orthophosphate <=> Nicotinate + 5-Phospho-alpha-D-ribose 1-diphosphate + ATP + H2O + H+ (R01724, EC 6.3.4.21). Catalysed by nicotinate phosphoribosyltransferase: pncB (CUJ91_13105).
  Nicotinate D-ribonucleotide => Nicotinate D-ribonucleoside. Nicotinate D-ribonucleotide + H2O <=> Nicotinate D-ribonucleoside + Orthophosphate (R03346, EC 3.1.3.5). Catalysed by 5'-nucleotidase: CUJ91_02145; 5'/3'-nucleotidase: CUJ91_08145.
  Nicotinamide D-ribonucleotide <=> NAD+. ATP + Nicotinamide D-ribonucleotide <=> Diphosphate + NAD+ (R00137, EC 2.7.7.18). Catalysed by nicotinate-nucleotide adenylyltransferase: CUJ91_05635.
  NAD+ => NADP+. ATP + NAD+ <=> ADP + NADP+ (R00104, EC 2.7.1.23). Catalysed by NAD+ kinase: CUJ91_02615.
  NAD+ <=> NADP+. NADPH + NAD+ + H+ <=> NADP+ + NADH + H+ (R13176, EC 7.1.1.1). Catalysed by proton-translocating NAD(P)+ transhydrogenase subunit alpha: CUJ91_02400, CUJ91_02405; proton-translocating NAD(P)+ transhydrogenase subunit beta: CUJ91_02410, CUJ91_19430.
  Nicotinamide D-ribonucleotide <=> Nicotinamide. Nicotinamide D-ribonucleotide + Diphosphate <=> Nicotinamide + 5-Phospho-alpha-D-ribose 1-diphosphate (R01271, EC 2.4.2.12). Catalysed by nicotinamide phosphoribosyltransferase: CUJ91_22830.
  Nicotinamide D-ribonucleotide => Nicotinate D-ribonucleotide. Nicotinamide D-ribonucleotide + H2O <=> Nicotinate D-ribonucleotide + Ammonia (R02322, EC 3.5.1.42). Catalysed by nicotinamide-nucleotide amidase: CUJ91_15370, CUJ91_20375.
  Nicotinamide D-ribonucleotide => Nicotinamide-beta-riboside. Nicotinamide D-ribonucleotide + H2O <=> Nicotinamide-beta-riboside + Orthophosphate (R02323, EC 3.1.3.5). Catalysed by 5'-nucleotidase: CUJ91_02145; 5'/3'-nucleotidase: CUJ91_08145.

Name of this pathway: Nicotinate and nicotinamide metabolism - Paraburkholderia graminis
KEGG pathway pgp00760
Class: Metabolism > Metabolism of cofactors and vitamins

[Modules complete in this genome]
  NAD biosynthesis, aspartate => quinolinate => NAD (M00115)
